EIF5A hypusination in Sus scrofa

Class: Protein modification. Proteins placed by automatic annotation (unreviewed entries).

Member: deoxyhypusine monooxygenase (EC 1.14.99.29). Genes: DOHH (F1S8E6)
  [eIF5A protein]-deoxyhypusine + AH2 + O2 = [eIF5A protein]-hypusine + A + H2O [RHEA:14101]
